PWY2 in Minicystis rosea
Subsystem of Minicystis-rosea (paromita98/RECONSTRUCTION-OF-GENOME-SCALE-METABOLIC-MODEL), a genome-scale metabolic model of Minicystis rosea. It holds 4 reactions and 3 genes.

1. hydrogen-peroxide:hydrogen-peroxide oxidoreductase, EC 1.11.1.6, 1.11.1.21
   2 H2O2 => 2 H2O + O2  (cytosol)
   Genes: NZ_CP016211_1_13307766_13305637 or NZ_CP016211_1_14144534_14145814 or NZ_CP016211_1_1621853_1620405
   KEGG R00009; MetaNetX MNXR96455

2. methanol:hydrogen-peroxide oxidoreductase, EC 1.11.1.6, 1.11.1.21
   H2O2 + Methanol => 2 H2O + Formaldehyde  (cytosol)
   Genes: NZ_CP016211_1_13307766_13305637 or NZ_CP016211_1_14144534_14145814 or NZ_CP016211_1_1621853_1620405
   KEGG R00602; MetaNetX MNXR103159

3. Hydorogen-peroxide:hydrogen-peroxide oxidoreductase, EC 1.11.1.6
   3 O2 + 2 3-Hydroxyanthranilate => 3 H2O2 + Cinnavalininate  (cytosol)
   Genes: NZ_CP016211_1_13307766_13305637 or NZ_CP016211_1_14144534_14145814 or NZ_CP016211_1_1621853_1620405

4. Hydorogen-peroxide:hydrogen-peroxide oxidoreductase, EC 1.11.1.6, 1.11.1.21
   4 O2 + 2 3-Hydroxyanthranilate => 2 H+ + 2 H2O2 + 2 O2- + Cinnavalininate  (cytosol)
   Genes: NZ_CP016211_1_13307766_13305637 or NZ_CP016211_1_14144534_14145814 or NZ_CP016211_1_1621853_1620405